# minor CHO metabolism > others;redox > ascorbate and glutathione > ascorbate

Organism: Chlamydomonas reinhardtii
Source: MapMan bin assignment (MapMan 3, JGI v5.5)

minor CHO metabolism > others;redox > ascorbate and glutathione > ascorbate > L-galactose dehydrogenase (1):
CHLRE_14g630400v5

Parent bin: minor CHO metabolism > others;redox > ascorbate and glutathione
Child terms with annotated genes: minor CHO metabolism > others;redox > ascorbate and glutathione > ascorbate > L-galactose dehydrogenase (1)
